Organism: Micromonospora arida. Proteins placed by automatic annotation (unreviewed entries).

Member: beta-ketoacyl-[acyl-carrier-protein] synthase III (EC 2.3.1.180). Genes: fabH (DLJ58_11570, A0A3N9XAZ3)
  malonyl-[ACP] + acetyl-CoA + H(+) = 3-oxobutanoyl-[ACP] + CO2 + CoA [RHEA:12080]
Member: beta-ketoacyl-[acyl-carrier-protein] synthase I (EC 2.3.1.41); beta-ketoacyl-[acyl-carrier-protein] synthase II (EC 2.3.1.179). Genes: fabF (DLJ58_11560, A0A3N9XBU3)
  a fatty acyl-[ACP] + malonyl-[ACP] + H(+) = a 3-oxoacyl-[ACP] + holo-[ACP] + CO2 [RHEA:22836]
  (9Z)-hexadecenoyl-[ACP] + malonyl-[ACP] + H(+) = 3-oxo-(11Z)-octadecenoyl-[ACP] + holo-[ACP] + CO2 [RHEA:55040]
Other members. Genes: DLJ58_29960 (A0A3N9WR81), DLJ58_21805 (A0A3N9X2H5), acpP (DLJ58_11565, A0A3N9XS93)

Pathway: fatty acid biosynthesis (lipid metabolism) in Micromonospora arida.
